CNOT6L: predicted functional interactions
Reactome functional interaction network. Organism: Homo sapiens.

CNOT6L has a predicted functional interaction (classifier score) with CNOT6 (0.99), CPEB4 (0.89), EIF4ENIF1 (0.92), NANOS1 (0.92), NANOS2 (0.96), PRC1 (0.89), PUM1 (0.89), PUM2 (0.91), RC3H1 (0.89), SAMD4A (0.89), TNRC6A (0.92), TNRC6B (0.92), TNRC6C (0.92), XRN2 (0.89), YTHDF2 (0.90), ZFP36 (0.89).